Organism: Sinorhizobium saheli. Proteins placed by automatic annotation (unreviewed entries).

Member: ureidoglycolate lyase (EC 4.3.2.3). Genes: allA (ATB98_14215, A0A178YGZ0), allA (ATB98_05785, A0A178YQC3)
  (S)-ureidoglycolate = urea + glyoxylate [RHEA:11304]

Pathway: (S)-allantoin degradation (nitrogen metabolism) in Sinorhizobium saheli.
